# Vesicle trafficking > Golgi-ER retrograde trafficking > Coat protein I (COPI) coatomer machinery > coat protein complex > cargo adaptor F-subcomplex > subunit gamma

Organism: Setaria viridis
Source: MapMan bin assignment (PLAZA 5.0)

Genes assigned to this bin (2):
- LOC117837740 (coatomer subunit gamma-1)
- LOC117843509 (coatomer subunit gamma-2)

Identifier: 22.2.1.1.4.2
Parent bin: Vesicle trafficking > Golgi-ER retrograde trafficking > Coat protein I (COPI) coatomer machinery > coat protein complex > cargo adaptor F-subcomplex
